Organism: Danio rerio

Receptors in cell-cell communication lists:
1. adipor1a: listed by ConnectomeDB2025; inferred from the human pair; PMID 21836066

Ligand: c1qtnf9